D-alanine biosynthesis in Proteiniborus ethanoligenes

Class: Amino-acid biosynthesis. Proteins placed by automatic annotation (unreviewed entries).

Sub-pathway: D-alanine from L-alanine
Step 1 of 1: alanine racemase (EC 5.1.1.1). Genes: SAMN05660462_01246 (A0A1H3NTV0), SAMN05660462_02879 (A0A1H3SHV1)
  L-alanine = D-alanine [RHEA:20249]
